One subsystem of Photobacterium_phosphoreum_S20_bc16__testmultiplegenomes.RAST.fbamodel (TheMEMOLab/SalmonMicrobialGenomeAtlas_SMGA), a genome-scale metabolic model of Photobacterium phosphoreum: 17 reactions and 26 genes.
The model file names no subsystems; reactions are grouped by the subsystem or pathway that their identifiers have in BiGG, VMH, KEGG or MetaCyc, so a group may be only a fragment of its pathway.

reaction | equation | compartment | EC | gene rule | PMID
NADPH:NAD+ oxidoreductase (B-specific) | NAD + NADPH → NADH + NADP | cytosol_0 | 1.6.1.1, 1.6.1.2, 1.6.1.3 | Photobacterium_phosphoreum_S20_bc16__testmultiplegenomes.RAST.CDS.3154 or Photobacterium_phosphoreum_S20_bc16__testmultiplegenomes.RAST.CDS.1644 or Photobacterium_phosphoreum_S20_bc16__testmultiplegenomes.RAST.CDS.3154 or Photobacterium_phosphoreum_S20_bc16__testmultiplegenomes.RAST.CDS.3155 | -
ATP:NAD+ 2'-phosphotransferase | ATP + NAD ⇌ NADP + ADP + H+ | cytosol_0 | 2.7.1.23 | Photobacterium_phosphoreum_S20_bc16__testmultiplegenomes.RAST.CDS.1233 | -
NAD+ phosphohydrolase | H2O + NAD → AMP + 2 H+ + Nicotinamide ribonucleotide | cytosol_0 | 3.6.1.22, 3.6.1.9 | Photobacterium_phosphoreum_S20_bc16__testmultiplegenomes.RAST.CDS.1620 | -
Nicotinamide ribonucleotide phosphohydrolase | H2O + Nicotinamide ribonucleotide → Phosphate + N-Ribosylnicotinamide | cytosol_0 | 3.1.3.5 | Photobacterium_phosphoreum_S20_bc16__testmultiplegenomes.RAST.CDS.3518 or (Photobacterium_phosphoreum_S20_bc16__testmultiplegenomes.RAST.CDS.3150 or Photobacterium_phosphoreum_S20_bc16__testmultiplegenomes.RAST.CDS.4057 or Photobacterium_phosphoreum_S20_bc16__testmultiplegenomes.RAST.CDS.2462 or Photobacterium_phosphoreum_S20_bc16__testmultiplegenomes.RAST.CDS.2750) or Photobacterium_phosphoreum_S20_bc16__testmultiplegenomes.RAST.CDS.2284 | -
N-Ribosylnicotinamide:orthophosphate ribosyltransferase | Phosphate + N-Ribosylnicotinamide ⇌ H+ + Nicotinamide + Ribose 1-phosphate | cytosol_0 | 2.4.2.1 | (Photobacterium_phosphoreum_S20_bc16__testmultiplegenomes.RAST.CDS.4003 or Photobacterium_phosphoreum_S20_bc16__testmultiplegenomes.RAST.CDS.2578 or Photobacterium_phosphoreum_S20_bc16__testmultiplegenomes.RAST.CDS.1275) or Photobacterium_phosphoreum_S20_bc16__testmultiplegenomes.RAST.CDS.3475 | -
Nicotinamide amidohydrolase | H2O + Nicotinamide → NH3 + Niacin | cytosol_0 | 3.5.1.19, 3.5.1.4 | Photobacterium_phosphoreum_S20_bc16__testmultiplegenomes.RAST.CDS.3421 | -
nicotinic acid mononucleotide pyrophosphorylase | H2O + ATP + PRPP + Niacin → ADP + Phosphate + PPi + H+ + Nicotinate ribonucleotide | cytosol_0 | 2.4.2.11, 6.3.4.21 | Photobacterium_phosphoreum_S20_bc16__testmultiplegenomes.RAST.CDS.298 or Photobacterium_phosphoreum_S20_bc16__testmultiplegenomes.RAST.CDS.299 | -
Nicotinate D-ribonucleotide phosphohydrolase | H2O + Nicotinate ribonucleotide → Phosphate + Nicotinate D-ribonucleoside | cytosol_0 | 3.1.3.5 | Photobacterium_phosphoreum_S20_bc16__testmultiplegenomes.RAST.CDS.2284 or (Photobacterium_phosphoreum_S20_bc16__testmultiplegenomes.RAST.CDS.3150 or Photobacterium_phosphoreum_S20_bc16__testmultiplegenomes.RAST.CDS.4057 or Photobacterium_phosphoreum_S20_bc16__testmultiplegenomes.RAST.CDS.2462 or Photobacterium_phosphoreum_S20_bc16__testmultiplegenomes.RAST.CDS.2750) or (Photobacterium_phosphoreum_S20_bc16__testmultiplegenomes.RAST.CDS.1199 or Photobacterium_phosphoreum_S20_bc16__testmultiplegenomes.RAST.CDS.2284 or Photobacterium_phosphoreum_S20_bc16__testmultiplegenomes.RAST.CDS.1838) | -
Nicotinate D-ribonucleoside:orthophosphate ribosyltransferase | Phosphate + Nicotinate D-ribonucleoside ⇌ H+ + Niacin + Ribose 1-phosphate | cytosol_0 | 2.4.2.1 | Photobacterium_phosphoreum_S20_bc16__testmultiplegenomes.RAST.CDS.4003 or Photobacterium_phosphoreum_S20_bc16__testmultiplegenomes.RAST.CDS.2578 or Photobacterium_phosphoreum_S20_bc16__testmultiplegenomes.RAST.CDS.1275 | -
Nicotinate D ribonucleotide diphosphate phosphoribosyltransferase | PPi + Nicotinate ribonucleotide ⇌ PRPP + Niacin | cytosol_0 | 2.4.2.11 | Photobacterium_phosphoreum_S20_bc16__testmultiplegenomes.RAST.CDS.298 or Photobacterium_phosphoreum_S20_bc16__testmultiplegenomes.RAST.CDS.299 | -
Nicotinate nucleotide pyrophosphate phosphoribosyltransferase carboxylating | H+ + PRPP + Quinolinate → CO2 + PPi + Nicotinate ribonucleotide | cytosol_0 | 2.4.2.19 | Photobacterium_phosphoreum_S20_bc16__testmultiplegenomes.RAST.CDS.2170 | -
Nicotinamide-D-ribonucleotide amidohydrolase | H2O + Nicotinamide ribonucleotide ⇌ NH3 + Nicotinate ribonucleotide | cytosol_0 | 3.5.1.42 | Photobacterium_phosphoreum_S20_bc16__testmultiplegenomes.RAST.CDS.2289 | -
ATP:nicotinamide-nucleotide adenylyltransferase | ATP + Nicotinate ribonucleotide ⇌ PPi + Deamido-NAD | cytosol_0 | 2.7.7.1, 2.7.7.18 | Photobacterium_phosphoreum_S20_bc16__testmultiplegenomes.RAST.CDS.3168 | -
deamido NAD plus ammonia ligase AMP forming | ATP + NH3 + Deamido-NAD → NAD + PPi + AMP + 2 H+ | cytosol_0 | 6.3.1.5, 6.3.5.1 | Photobacterium_phosphoreum_S20_bc16__testmultiplegenomes.RAST.CDS.3167 | -
ATP:nicotinamide-nucleotide adenylyltransferase | ATP + Nicotinamide ribonucleotide → NAD + PPi | cytosol_0 | 2.7.7.1, 2.7.7.18 | Photobacterium_phosphoreum_S20_bc16__testmultiplegenomes.RAST.CDS.3168 | -
L aspartate oxygen oxidoreductase | O2 + L-Aspartate → H2O2 + H+ + Iminoaspartate | cytosol_0 | 1.4.3.16 | Photobacterium_phosphoreum_S20_bc16__testmultiplegenomes.RAST.CDS.2262 | -
glycerone phosphate iminosuccinate alkyltransferase cyclizing | Glycerone-phosphate + Iminoaspartate → 2 H2O + Phosphate + Quinolinate | cytosol_0 | 2.5.1.72 | Photobacterium_phosphoreum_S20_bc16__testmultiplegenomes.RAST.CDS.802 | -

Genes: Photobacterium_phosphoreum_S20_bc16__testmultiplegenomes.RAST.CDS.3154, Photobacterium_phosphoreum_S20_bc16__testmultiplegenomes.RAST.CDS.1644, Photobacterium_phosphoreum_S20_bc16__testmultiplegenomes.RAST.CDS.3155, Photobacterium_phosphoreum_S20_bc16__testmultiplegenomes.RAST.CDS.1233, Photobacterium_phosphoreum_S20_bc16__testmultiplegenomes.RAST.CDS.802, Photobacterium_phosphoreum_S20_bc16__testmultiplegenomes.RAST.CDS.2284, Photobacterium_phosphoreum_S20_bc16__testmultiplegenomes.RAST.CDS.3150, Photobacterium_phosphoreum_S20_bc16__testmultiplegenomes.RAST.CDS.4057, Photobacterium_phosphoreum_S20_bc16__testmultiplegenomes.RAST.CDS.2462, Photobacterium_phosphoreum_S20_bc16__testmultiplegenomes.RAST.CDS.2750, Photobacterium_phosphoreum_S20_bc16__testmultiplegenomes.RAST.CDS.1199, Photobacterium_phosphoreum_S20_bc16__testmultiplegenomes.RAST.CDS.1838, Photobacterium_phosphoreum_S20_bc16__testmultiplegenomes.RAST.CDS.3518, Photobacterium_phosphoreum_S20_bc16__testmultiplegenomes.RAST.CDS.2289, Photobacterium_phosphoreum_S20_bc16__testmultiplegenomes.RAST.CDS.2170, Photobacterium_phosphoreum_S20_bc16__testmultiplegenomes.RAST.CDS.3421, Photobacterium_phosphoreum_S20_bc16__testmultiplegenomes.RAST.CDS.3168, Photobacterium_phosphoreum_S20_bc16__testmultiplegenomes.RAST.CDS.4003, Photobacterium_phosphoreum_S20_bc16__testmultiplegenomes.RAST.CDS.2578, Photobacterium_phosphoreum_S20_bc16__testmultiplegenomes.RAST.CDS.1275, Photobacterium_phosphoreum_S20_bc16__testmultiplegenomes.RAST.CDS.3475, Photobacterium_phosphoreum_S20_bc16__testmultiplegenomes.RAST.CDS.298, Photobacterium_phosphoreum_S20_bc16__testmultiplegenomes.RAST.CDS.299, Photobacterium_phosphoreum_S20_bc16__testmultiplegenomes.RAST.CDS.1620, Photobacterium_phosphoreum_S20_bc16__testmultiplegenomes.RAST.CDS.2262, Photobacterium_phosphoreum_S20_bc16__testmultiplegenomes.RAST.CDS.3167

Subsystem: Nicotinate and nicotinamide metabolism